Organism: Zostera marina
Source: MapMan bin assignment (PLAZA 5.0)

Genes assigned to this bin (2):
- Zosma171g00130
- Zosma05g04490

MapMan bin: Protein biosynthesis > translation initiation > Pre-Initiation Complex (PIC) module > eIF2 Met-tRNA binding factor activity > eIF2-GDP recycling complex (eIF2B) > component eIF2B-beta
Identifier: 17.4.1.2.3.2
Parent bin: Protein biosynthesis > translation initiation > Pre-Initiation Complex (PIC) module > eIF2 Met-tRNA binding factor activity > eIF2-GDP recycling complex (eIF2B)
